Organism: Natronococcus occultus SP4, genome GCF_000328685.1 (Euryarchaeota); 1 of 2 orthologous groups of one pathway present.

- AsnB, Asparagine synthetase B (glutamine-hydrolyzing) (COG0367; EC 6.3.5.4): NATOC_RS01590 (WP_015319661.1, 636 aa), NATOC_RS07805 (WP_015320885.1, 360 aa), NATOC_RS09055 (WP_015321130.1, 609 aa), NATOC_RS11060 (WP_015321534.1, 605 aa), NATOC_RS13330 (WP_015321974.1, 582 aa), NATOC_RS14370 (WP_245549646.1, 563 aa), NATOC_RS18565 (WP_015323023.1, 562 aa)
  L-aspartate + L-glutamine + ATP + H2O = L-asparagine + L-glutamate + AMP + diphosphate + H(+)
Not found in this genome: AsnA (COG2502)

Pathway or system: Asparagine biosynthesis.
